O-Antigen nucleotide sugar biosynthesis - Mycobacterium avium 104
KEGG pathway mav00541
Organism: Mycobacterium avium 104 (Prokaryotes > Bacteria > Actinomycetota > Mycobacterium)
Projected from a reference pathway through KEGG orthologs, so not all of it need apply to this organism.
Class: Metabolism > Glycan biosynthesis and metabolism

dTDP-L-Rha biosynthesis, Glc-1P => dTDP-L-Rha (module M00793, complete in this genome)
1. D-Glucose 1-phosphate => dTDP-glucose. dTTP + D-Glucose 1-phosphate <=> Diphosphate + dTDP-glucose (R02328, EC 2.7.7.24). Catalysed by glucose-1-phosphate thymidylyltransferase: rfbA (MAV_4820).
2. dTDP-glucose => dTDP-4-oxo-6-deoxy-D-glucose. dTDP-glucose <=> dTDP-4-oxo-6-deoxy-D-glucose + H2O (R06513, EC 4.2.1.46). Catalysed by dTDP-glucose 4,6-dehydratase: MAV_4084, rfbB (MAV_4406).
3. dTDP-4-oxo-6-deoxy-D-glucose <=> dTDP-4-dehydro-beta-L-rhamnose (R06514, EC 5.1.3.13). Catalysed by dTDP-4-dehydrorhamnose 3,5-epimerase: rfbC (MAV_4407).
4. dTDP-4-dehydro-beta-L-rhamnose => dTDP-L-rhamnose. dTDP-L-rhamnose + NADP+ <=> dTDP-4-dehydro-beta-L-rhamnose + NADPH + H+ (R02777, EC 1.1.1.133). Catalysed by dTDP-4-dehydrorhamnose reductase: rfbD (MAV_4231).

GDP-DDmanHep biosynthesis, sedoheptulose-7P => GDP-DDmanHep (module M01028, partly present)
1. Sedoheptulose 7-phosphate <=> D-glycero-alpha-D-manno-Heptose 7-phosphate (R09769, EC 5.3.1.28). Catalysed by D-sedoheptulose 7-phosphate isomerase: gmhA (MAV_1119), gmhA (MAV_4088).
2. D-glycero-alpha-D-manno-Heptose 7-phosphate => D-glycero-alpha-D-manno-Heptose 1,7-bisphosphate. D-glycero-alpha-D-manno-Heptose 7-phosphate + ATP <=> D-glycero-alpha-D-manno-Heptose 1,7-bisphosphate + ADP (R09770, EC 2.7.1.168). Catalysed by D-glycero-alpha-D-manno-heptose-7-phosphate kinase: MAV_1118.
3. D-glycero-alpha-D-manno-Heptose 1,7-bisphosphate => D-glycero-alpha-D-manno-Heptose 1-phosphate. D-glycero-alpha-D-manno-Heptose 1,7-bisphosphate + H2O <=> D-glycero-alpha-D-manno-Heptose 1-phosphate + Orthophosphate (R09771, EC 3.1.3.83). Catalysed by D-glycero-D-manno-heptose 1,7-bisphosphate phosphatase: MAV_1120.
4. D-glycero-alpha-D-manno-Heptose 1-phosphate => GDP-D-glycero-alpha-D-manno-heptose. Reaction R09772. No gene is listed for this step.

Further reactions
  UDP-glucose => UDP-glucuronate. UDP-glucose + H2O + 2 NAD+ <=> UDP-glucuronate + 2 NADH + 2 H+ (R00286, EC 1.1.1.22). Catalysed by UDPglucose 6-dehydrogenase: MAV_4092, MAV_4823.
  Sedoheptulose 7-phosphate <=> D-glycero-beta-D-manno-Heptose 7-phosphate (R05645, EC 5.3.1.28). Catalysed by D-sedoheptulose 7-phosphate isomerase: gmhA.
  D-glycero-beta-D-manno-Heptose 1,7-bisphosphate => D-glycero-beta-D-manno-Heptose 1-phosphate. D-glycero-beta-D-manno-Heptose 1,7-bisphosphate + H2O <=> D-glycero-beta-D-manno-Heptose 1-phosphate + Orthophosphate (R05647, EC 3.1.3.82). Catalysed by D-glycero-D-manno-heptose 1,7-bisphosphate phosphatase: MAV_1120.
  D-Mannose 1-phosphate <=> GDP-mannose. GTP + D-Mannose 1-phosphate <=> Diphosphate + GDP-mannose (R00885, EC 2.7.7.13). Catalysed by mannose-1-phosphate guanylyltransferase: MAV_4228.
  D-Glucose 1-phosphate <=> UDP-glucose. UTP + D-Glucose 1-phosphate <=> Diphosphate + UDP-glucose (R00289, EC 2.7.7.9). Catalysed by UTP--glucose-1-phosphate uridylyltransferase: MAV_1102.
  N-Acetyl-alpha-D-glucosamine 1-phosphate => UDP-N-acetyl-alpha-D-glucosamine. UTP + N-Acetyl-alpha-D-glucosamine 1-phosphate <=> Diphosphate + UDP-N-acetyl-alpha-D-glucosamine (R00416, EC 2.7.7.23). Catalysed by bifunctional UDP-N-acetylglucosamine pyrophosphorylase / glucosamine-1-phosphate N-acetyltransferase: glmU (MAV_1157).

Compounds on the reference map, across all species
UDP-glucose; UDP-N-acetyl-alpha-D-glucosamine; GDP-mannose; D-Glucose 1-phosphate; CMP-N-acetylneuraminate; UDP-glucuronate; D-Ribulose 5-phosphate; UDP-N-acetyl-D-galactosamine; N-Acetylneuraminate; D-Mannose 6-phosphate; GDP-L-fucose; CDP-glucose; D-Mannose 1-phosphate; N-Acetyl-D-mannosamine; dTDP-4-dehydro-beta-L-rhamnose; dTDP-glucose; Ferricytochrome b5; Ferrocytochrome b5; D-Arabinose 5-phosphate; UDP-N-acetyl-D-mannosamine; 3-Deoxy-D-manno-octulosonate; CDP-4-dehydro-6-deoxy-D-glucose; GDP-4-dehydro-6-deoxy-D-mannose; CDP-abequose; UDP-L-rhamnose; UDP-L-iduronate; GDP-6-deoxy-D-talose; GDP-6-deoxy-D-mannose; dTDP-6-deoxy-beta-L-talose; dTDP-L-rhamnose; N-Glycoloyl-neuraminate; CDP-3,6-dideoxy-D-glucose; CDP-3,6-dideoxy-D-mannose; CMP-N-glycoloylneuraminate; UDP-4-dehydro-6-deoxy-D-glucose; CMP-3-deoxy-D-manno-octulosonate; N-Acetyl-D-mannosamine 6-phosphate; dTDP-4-amino-4,6-dideoxy-D-glucose; CDP-4-dehydro-3,6-dideoxy-D-glucose; dTDP-4-amino-4,6-dideoxy-D-galactose; 3-Deoxy-D-manno-octulosonate 8-phosphate; N-Acetyl-alpha-D-glucosamine 1-phosphate; UDP-N-acetyl-2-amino-2-deoxy-D-glucuronate; UDP-2-acetamido-4-dehydro-2,6-dideoxyglucose; UDP-2-acetamido-4-amino-2,4,6-trideoxy-alpha-D-glucose; Sedoheptulose 7-phosphate; dTDP-4-acetamido-4,6-dideoxy-D-glucose; UDP-N-acetyl-D-mannosaminouronate; N-Acetylneuraminate 9-phosphate; ADP-D-glycero-beta-D-manno-heptose; ADP-L-glycero-beta-D-manno-heptose; dTDP-D-fucose; D-glycero-beta-D-manno-Heptose 7-phosphate; D-glycero-beta-D-manno-Heptose 1-phosphate; D-glycero-beta-D-manno-Heptose 1,7-bisphosphate; dTDP-4-oxo-6-deoxy-D-glucose; dTDP-3-oxo-6-deoxy-D-glucose; dTDP-3-amino-3,6-dideoxy-D-glucose; UDP-N-acetyl-D-galactosaminuronic acid; UDP-L-Ara4N; UDP-L-Ara4FN; UDP-L-Ara4O; Undecaprenyl phosphate alpha-L-Ara4FN; Undecaprenyl phosphate alpha-L-Ara4N; CDP-4-dehydro-3,6-dideoxy-D-glucose epimer; CDP-ascarylose; UDP-4-keto-rhamnose; UDP-2,3-diacetamido-2,3-dideoxy-alpha-D-glucuronate; UDP-2,3-diacetamido-2,3-dideoxy-alpha-D-mannuronate; UDP-2-acetamido-2,6-dideoxy-beta-L-arabino-hexos-4-ulose; D-glycero-alpha-D-manno-Heptose 7-phosphate; D-glycero-alpha-D-manno-Heptose 1,7-bisphosphate; D-glycero-alpha-D-manno-Heptose 1-phosphate; GDP-D-glycero-alpha-D-manno-heptose; dTDP-3-amino-3,6-dideoxy-alpha-D-galactopyranose; dTDP-3-dehydro-6-deoxy-alpha-D-galactopyranose; UDP-4-amino-4,6-dideoxy-N-acetyl-beta-L-altrosamine; UDP-2,4-bis(acetamido)-2,4,6-trideoxy-beta-L-altropyranose; 2,4-Bis(acetamido)-2,4,6-trideoxy-beta-L-altropyranose; Pseudaminic acid; CMP-pseudaminic acid; dTDP-3-acetamido-3,6-dideoxy-alpha-D-galactopyranose; UDP-N,N'-diacetylbacillosamine; UDP-2-acetamido-3-amino-2,3-dideoxy-alpha-D-glucuronate; UDP-2-acetamido-2-deoxy-alpha-D-ribo-hex-3-uluronate; dTDP-4-acetamido-4,6-dideoxy-alpha-D-galactose; N,N'-Diacetyllegionaminate; CMP-N,N'-diacetyllegionaminate; 2,4-Diacetamido-2,4,6-trideoxy-D-mannopyranose; GDP-4-dehydro-3,6-dideoxy-alpha-D-mannose; GDP-beta-L-colitose; GDP-4-amino-4,6-dideoxy-alpha-D-mannose; GDP-4-acetamido-4,6-dideoxy-alpha-D-mannose; dTDP-alpha-D-fucofuranose; UDP-2-acetamido-2,6-dideoxy-beta-L-talose; UDP-2-acetamido-2,6-dideoxy-beta-L-lyxo-4-hexulose; UDP-N-acetyl-beta-L-fucosamine; 3-Deoxy-D-glycero-D-galacto-non-2-ulopyranosonate; 3-Deoxy-D-glycero-D-galacto-non-2-ulopyranosonate 9-phosphate; CMP-3-deoxy-D-glycero-D-galacto-non-2-ulopyranosonate; UDP-2-acetamido-2-deoxy-alpha-D-galacturonamide; UDP-2,3-dideoxy-2-acetamido-3-acetamidino-alpha-D-mannuronic acid; UDP-2-acetamido-4-(D-alanylamino)-2,4,6-trideoxy-alpha-D-glucopyranose; UDP-2-acetamido-4-(D-alanylamino)-2,4,6-trideoxy-alpha-D-mannopyranose; 2-Acetamido-4-(D-alanylamino)-2,4,6-trideoxy-D-mannopyranose; 5-N-Acetyl-7-N-(D-alanyl)-legionaminic acid; CMP-5-N-acetyl-7-N-(D-alanyl)-legionaminic acid; UDP-2,4-diacetamido-2,4,6-trideoxy-beta-L-idose; UDP-2,4-diacetamido-2,4,6-trideoxy-beta-L-gulose; 2,4-Diacetamido-2,4,6-trideoxy-beta-L-gulose; 5,7-Diacetamido-3,5,7,9-tetradeoxy-L-glycero-D-galacto-non-2-ulosonic acid; CMP-5,7-diacetamido-3,5,7,9-tetradeoxy-L-glycero-D-galacto-non-2-ulosonic acid; dTDP-3-acetamido-3,6-dideoxy-alpha-D-glucose; UDP-2-acetamido-2,6-dideoxy-alpha-D-galactose; UDP-2-acetamido-2,6-dideoxy-alpha-D-glucose; UDP-2,6-dideoxy-2-acetamidino-beta-L-galactose; UDP-4-amino-4,6-dideoxy-N-acetyl-beta-L-idosamine; GDP-N-formyl-alpha-D-perosamine; UDP-2-acetamido-4-amino-2,4,6-trideoxy-D-galactose; UDP-2-acetamido-2-deoxy-L-altruronic acid; UDP-N-acetyl-alpha-D-xylosamine; UDP-yelosamine

Modules complete in this genome
  dTDP-L-Rha biosynthesis, Glc-1P => dTDP-L-Rha (M00793)

Related pathways
  Pentose phosphate pathway; Fructose and mannose metabolism; Amino sugar and nucleotide sugar metabolism; Lipopolysaccharide biosynthesis
